# Valine, leucine and isoleucine degradation - Spirosoma oryzicola
KEGG pathway soq00280
Organism: Spirosoma oryzicola (Prokaryotes > Bacteria > Bacteroidota > Spirosoma)
The steps and any description are KEGG's general ones. This genome's genes are matched to them by orthology.
Class: Metabolism > Amino acid metabolism

Propanoyl-CoA metabolism, propanoyl-CoA => succinyl-CoA (module M00741, partly present):
(1) Propanoyl-CoA => (S)-Methylmalonyl-CoA. ATP + Propanoyl-CoA + HCO3- <=> ADP + Orthophosphate + (S)-Methylmalonyl-CoA (R01859, EC 6.4.1.3). Catalysed by propionyl-CoA carboxylase beta subunit: LQ777_12405.
(2) (S)-Methylmalonyl-CoA <=> (R)-Methylmalonyl-CoA. (R)-Methylmalonyl-CoA <=> (S)-Methylmalonyl-CoA (R02765, EC 5.1.99.1). Catalysed by methylmalonyl-CoA/ethylmalonyl-CoA epimerase: mce (LQ777_17325).
(3) (R)-Methylmalonyl-CoA <=> Succinyl-CoA (R00833, EC 5.4.99.2). Catalysed by methylmalonyl-CoA mutase: scpA (LQ777_03720), LQ777_03725.

Further reactions:
L-Leucine <=> 4-Methyl-2-oxopentanoate. L-Leucine + 2-Oxoglutarate <=> 4-Methyl-2-oxopentanoate + L-Glutamate (R01090, EC 2.6.1.42). Catalysed by branched-chain amino acid aminotransferase: LQ777_00605, LQ777_05115, LQ777_08290.
Enzyme N6-(dihydrolipoyl)lysine => Enzyme N6-(lipoyl)lysine. Enzyme N6-(dihydrolipoyl)lysine + NAD+ <=> Enzyme N6-(lipoyl)lysine + NADH + H+ (R07618, EC 1.8.1.4). Catalysed by dihydrolipoyl dehydrogenase: lpdA (LQ777_17265), lpdA (LQ777_22870).
3-Methylcrotonyl-CoA => 3-Methylglutaconyl-CoA. ATP + 3-Methylcrotonyl-CoA + HCO3- <=> ADP + Orthophosphate + 3-Methylglutaconyl-CoA (R04138, EC 6.4.1.4). Catalysed by 3-methylcrotonyl-CoA carboxylase beta subunit: LQ777_21240.
(S)-3-Hydroxy-3-methylglutaryl-CoA => Acetoacetate. (S)-3-Hydroxy-3-methylglutaryl-CoA <=> Acetyl-CoA + Acetoacetate (R01360, EC 4.1.3.4). Catalysed by hydroxymethylglutaryl-CoA lyase: LQ777_19460.
(S)-2-Methylbutanoyl-CoA => 2-Methylbut-2-enoyl-CoA. (S)-2-Methylbutanoyl-CoA + Acceptor <=> 2-Methylbut-2-enoyl-CoA + Reduced acceptor (R03172, EC 1.3.8.1). Catalysed by butyryl-CoA dehydrogenase: LQ777_20380.
2-Methylbut-2-enoyl-CoA => (2S,3S)-3-Hydroxy-2-methylbutanoyl-CoA. (2S,3S)-3-Hydroxy-2-methylbutanoyl-CoA <=> 2-Methylbut-2-enoyl-CoA + H2O (R04204, EC 4.2.1.17). Catalysed by 3-hydroxyacyl-CoA dehydrogenase / enoyl-CoA hydratase / 3-hydroxybutyryl-CoA epimerase: LQ777_21430.
(2S,3S)-3-Hydroxy-2-methylbutanoyl-CoA <=> 2-Methylacetoacetyl-CoA. (2S,3S)-3-Hydroxy-2-methylbutanoyl-CoA + NAD+ <=> 2-Methylacetoacetyl-CoA + NADH + H+ (R04203, EC 1.1.1.35). Catalysed by 3-hydroxyacyl-CoA dehydrogenase / enoyl-CoA hydratase / 3-hydroxybutyryl-CoA epimerase: LQ777_21430.
2-Methylacetoacetyl-CoA => Propanoyl-CoA + Acetyl-CoA. Propanoyl-CoA + Acetyl-CoA <=> CoA + 2-Methylacetoacetyl-CoA (R00927, EC 2.3.1.16). Catalysed by acetyl-CoA acyltransferase: LQ777_22350.
Acetyl-CoA <=> Acetoacetyl-CoA. 2 Acetyl-CoA <=> CoA + Acetoacetyl-CoA (R00238, EC 2.3.1.16, 2.3.1.9). Catalysed by acetyl-CoA C-acetyltransferase: LQ777_05355, LQ777_21425; acetyl-CoA acyltransferase: LQ777_22350.
2-Methylpropanoyl-CoA => 2-Methylprop-2-enoyl-CoA. 2-Methylpropanoyl-CoA + Acceptor <=> 2-Methylprop-2-enoyl-CoA + Reduced acceptor (R02661, EC 1.3.8.1). Catalysed by butyryl-CoA dehydrogenase: LQ777_20380.
2-Methylprop-2-enoyl-CoA => (S)-3-Hydroxyisobutyryl-CoA. 2-Methylprop-2-enoyl-CoA + H2O <=> (S)-3-Hydroxyisobutyryl-CoA (R04224, EC 4.2.1.17). Catalysed by 3-hydroxyacyl-CoA dehydrogenase / enoyl-CoA hydratase / 3-hydroxybutyryl-CoA epimerase: LQ777_21430.
(S)-Methylmalonate semialdehyde => Methylmalonate. (S)-Methylmalonate semialdehyde + NAD+ + H2O <=> Methylmalonate + NADH + H+ (R03869, EC 1.2.1.3). Catalysed by aldehyde dehydrogenase (NAD+): LQ777_13760.
3-Methylcrotonyl-CoA <=> 3-Hydroxyisovaleryl-CoA. 3-Hydroxyisovaleryl-CoA <=> 3-Methylcrotonyl-CoA + H2O (R04137, EC 4.2.1.17). Catalysed by 3-hydroxyacyl-CoA dehydrogenase / enoyl-CoA hydratase / 3-hydroxybutyryl-CoA epimerase: LQ777_21430.
Acetoacetate => Acetoacetyl-CoA. ATP + Acetoacetate + CoA <=> AMP + Diphosphate + Acetoacetyl-CoA (R01357, EC 6.2.1.16). Catalysed by acetoacetyl-CoA synthetase: LQ777_03020.
L-Valine <=> 3-Methyl-2-oxobutanoic acid. L-Valine + 2-Oxoglutarate <=> 3-Methyl-2-oxobutanoic acid + L-Glutamate (R01214, EC 2.6.1.42). Catalysed by branched-chain amino acid aminotransferase: LQ777_00605, LQ777_05115, LQ777_08290.
L-Isoleucine <=> (S)-3-Methyl-2-oxopentanoic acid. L-Isoleucine + 2-Oxoglutarate <=> (S)-3-Methyl-2-oxopentanoic acid + L-Glutamate (R02199, EC 2.6.1.42). Catalysed by branched-chain amino acid aminotransferase: LQ777_00605, LQ777_05115, LQ777_08290.
